EMBL GEMs Fervidobacterium gondwanense DSM 13020: Valine, leucine, and isoleucine metabolism
Organism: Fervidobacterium gondwanense DSM 13020
3 reactions and 1 gene.
The model file names no subsystems; reactions are grouped by the subsystem or pathway that their identifiers have in BiGG, VMH, KEGG or MetaCyc, so a group may be only a fragment of its pathway.

1. Isoleucine transaminase (ILETA), EC 2.6.1.42
   2-Oxoglutarate + L-Isoleucine <-> (S)-3-Methyl-2-oxopentanoate + L-Glutamate  (cytosol)
   Genes: QO060_RS04485 [WP_072758767_1]

2. Leucine transaminase (LEUTA), EC 2.6.1.67
   2-Oxoglutarate + L-Leucine <-> 4-Methyl-2-oxopentanoate + L-Glutamate  (cytosol)
   Genes: QO060_RS04485 [WP_072758767_1]

3. Valine transaminase (VALTA), EC 2.6.1.6
   2-Oxoglutarate + L-Valine <-> 3-Methyl-2-oxobutanoate + L-Glutamate  (cytosol)
   Genes: QO060_RS04485 [WP_072758767_1]